Organism: Eragrostis curvula
Source: MapMan bin assignment (PLAZA 5.0)

Genes assigned to this bin (2):
- EJB05_16149
- EJB05_54056

MapMan bin: Photosynthesis > photophosphorylation > photosystem II > assembly > HCF244-OHP assembly factor complex > component OHP2
Identifier: 1.1.1.3.7.3
Parent bin: Photosynthesis > photophosphorylation > photosystem II > assembly > HCF244-OHP assembly factor complex
